UDP-alpha-D-glucuronate biosynthesis in Capnocytophaga leadbetteri

Class: Nucleotide-sugar biosynthesis. Proteins placed by automatic annotation (unreviewed entries).

Sub-pathway: UDP-alpha-D-glucuronate from UDP-alpha-D-glucose
Step 1 of 1: UDP-glucose 6-dehydrogenase (EC 1.1.1.22). Genes: CGC53_06310 (A0A250FCR6)
  UDP-alpha-D-glucose + 2 NAD(+) + H2O = UDP-alpha-D-glucuronate + 2 NADH + 3 H(+) [RHEA:23596]
